One subsystem of Path2Models BMID000000141621, a genome-scale metabolic model of Pyrobaculum arsenaticum (strain DSM 13514 / JCM 11321): 2 reactions and 4 genes.
The model assigns no subsystems; reactions are grouped by the KEGG pathway of their KEGG reaction, so a group may be only a fragment of its pathway. Arrows are two-way because the pipeline did not curate directions.

- H(+) + CoA + (3S)-3-hydroxy-3-methylglutaryl-CoA(5-) <-> acetoacetyl-CoA(4-) + H2O + acetyl-CoA(4-) in the intracellular. acetyl-CoA:acetoacetyl-CoA C-acetyltransferase (thioester-hydrolysing, carboxymethyl-forming) (EC 2.3.3.10, 4.1.3.5), encoded by PARS_RS04015 [Pars_0793].
- CoA + acetoacetyl-CoA(4-) <-> 2 acetyl-CoA(4-) in the intracellular. Acetyl-CoA:acetyl-CoA C-acetyltransferase (EC 2.3.1.16, 2.3.1.9), encoded by PARS_RS01575 [Pars_0309] or PARS_RS02320 [Pars_0457] or PARS_RS05415 [Pars_1071].

Subsystem: Synthesis and degradation of ketone bodies